MapMan bin: Coenzyme metabolism > chlorophyll metabolism > chlorophyll homeostasis > regulatory factor (BCM)
Species: Brassica rapa
Database: MapMan bin assignment (PLAZA 5.0)
Identifier: 7.13.3.1
Parent bin: Coenzyme metabolism > chlorophyll metabolism > chlorophyll homeostasis

Genes assigned to this bin (8):
BraA09t37614Z, BraA01t03409Z, BraA03t14169Z, BraA03t11203Z, BraA06t25439Z, BraA05t19989Z, BraA06t26504Z, BraA01t00933Z
